# Cadherin signaling - Populus trichocarpa (black cottonwood)
KEGG pathway pop04519
Organism: Populus trichocarpa (black cottonwood) (Eukaryotes > Plants > Eudicots > Willow family)
Derived from the reference map by orthology, which does not show that the pathway is active here.

[Interactions and regulation (reference wiring, genes placed by orthology)]
- 112324135 [C3ORF10] activates 18105042 [ARPC5] group (18105042 [ARPC5], 7453909 [ARPC5], 18107079 [ARPC4], 18099910 [ARPC3], 18111075 [ARPC3], 7466293 [ARPC1A_B], 7460730 [ACTR3], 7480945 [ACTR3], 7456250 [ACTR2], 7459984 [ARPC2], 7473474 [ARPC2], 7481228 [ARPC2], 7491454 [ARPC2]).
- 112324135 [C3ORF10] activates 18105042 [ARPC5] group.

[Genes]
- 18098332: shaggy-related protein kinase kappa [K03083; EC 2.7.11.26]
- 18111150: shaggy-related protein kinase kappa [K03083; EC 2.7.11.26]
- 18107672: mitogen-activated protein kinase kinase 6 [K04368; EC 2.7.12.2]
- 18099162: rac-like GTP-binding protein RHO1 [K04392]
- 18101047: rac-like GTP-binding protein RHO1 isoform X2 [K04392]
- 18103099: rac-like GTP-binding protein RAC13 [K04392]
- 18103773: rac-like GTP-binding protein ARAC8 [K04392]
- 18104560: rac-like GTP-binding protein RAC2 isoform X1 [K04392]
- 18105098: rac-like GTP-binding protein RAC2 [K04392]
- 7453646: rac-like GTP-binding protein 5 [K04392]
- 7458775: rac-like GTP-binding protein ARAC7 [K04392]
- 7467468: rac-like GTP-binding protein RAC2 [K04392]
- 7472117: rac-like GTP-binding protein 5 [K04392]
- 7475516: rac-like GTP-binding protein ARAC8 isoform X2 [K04392]
- 7485604: rac-like GTP-binding protein ARAC1 [K04392]
- 7490633: rac-like GTP-binding protein ARAC5 [K04392]
- 18104728: histone acetyltransferase HAC1 [K04498; EC 2.3.1.48]
- 7468371: histone acetyltransferase HAC1 isoform X1 [K04498; EC 2.3.1.48]
- 7497750: LOW QUALITY PROTEIN: histone acetyltransferase HAC1 [K04498; EC 2.3.1.48]
- 112324135: chromosome 3 open reading frame 10 [K05752]
- 18105042: actin-related protein 2/3 complex subunit 5A [K05754]
- 7453909: actin-related protein 2/3 complex subunit 5A [K05754]
- 18107079: actin-related protein 2/3 complex subunit 4 isoform X1 [K05755]
- 18099910: actin-related protein 2/3 complex subunit 3 isoform X2 [K05756]
- 18111075: actin-related protein 2/3 complex subunit 3 [K05756]
- 7466293: actin-related protein 2/3 complex subunit 1A isoform X1 [K05757]
- 7459984: actin-related protein 2/3 complex subunit 2B [K05758]
- 7473474: actin-related protein 2/3 complex subunit 2B isoform X1 [K05758]
- 7481228: actin-related protein 2/3 complex subunit 2A isoform X2 [K05758]
- 7491454: actin-related protein 2/3 complex subunit 2A isoform X1 [K05758]
- 7466840: presenilin enhancer 2 [K06170]
- 7487409: nicastrin [K06171]
- 7469595: gamma-secretase subunit APH-1 [K06172]
- 18098653: serine/threonine-protein phosphatase PP1 [K06269; EC 3.1.3.16]
- 18100039: serine/threonine-protein phosphatase PP1 isoform X2 [K06269; EC 3.1.3.16]
- 18101604: serine/threonine-protein phosphatase PP1 isozyme 3 isoform X2 [K06269; EC 3.1.3.16]
- 7458113: serine/threonine-protein phosphatase PP1 isozyme 4 [K06269; EC 3.1.3.16]
- 7465083: serine/threonine-protein phosphatase PP1 isozyme 2 [K06269; EC 3.1.3.16]
- 7465940: serine/threonine-protein phosphatase PP1 isozyme 2 isoform X1 [K06269; EC 3.1.3.16]
- 7468609: serine/threonine-protein phosphatase PP1 isozyme 1 isoform X1 [K06269; EC 3.1.3.16]
- 7474621: serine/threonine-protein phosphatase PP1 [K06269; EC 3.1.3.16]
- 7478936: serine/threonine-protein phosphatase PP1 isoform X2 [K06269; EC 3.1.3.16]
- 7479289: serine/threonine-protein phosphatase PP1 isoform X2 [K06269; EC 3.1.3.16]
- 7482623: uncharacterized protein LOC7482623 [K06269; EC 3.1.3.16]
- 7487983: serine/threonine-protein phosphatase PP1 isozyme 4 [K06269; EC 3.1.3.16]
- 18094017: 14-3-3-like protein D [K06630]
- 18095500: 14-3-3-like protein D isoform X1 [K06630]
- 18097620: 14-3-3-like protein A isoform X2 [K06630]
- 18107391: 14-3-3-like protein [K06630]
- 7455951: 14-3-3-like protein D [K06630]
- 7461788: 14-3-3-like protein [K06630]
- 7467189: 14-3-3-like protein GF14 kappa isoform X1 [K06630]
- 7468865: 14-3-3-like protein B isoform X2 [K06630]
- 7468888: 14-3-3-like protein isoform X2 [K06630]
- 7471053: 14-3-3-like protein GF14 iota [K06630]
- 7486596: 14-3-3 protein 7 [K06630]
- 7492889: 14-3-3-like protein GF14 iota [K06630]
- 7495159: 14-3-3 protein 7 isoform X1 [K06630]
- 7456250: actin-related protein 2 isoform X2 [K17260]
- 7460730: actin-related protein 3 [K18584]
- 7480945: actin-related protein 3 [K18584]
